Riboflavin biosynthesis in Lipingzhangella halophila

Class: Cofactor biosynthesis. Proteins placed by automatic annotation (unreviewed entries).

Sub-pathway: 2-hydroxy-3-oxobutyl phosphate from D-ribulose 5-phosphate
Step 1 of 1: 3,4-dihydroxy-2-butanone-4-phosphate synthase (EC 4.1.99.12); GTP cyclohydrolase II (EC 3.5.4.25). Genes: ribBA (F4561_001736, A0A7W7W1Q7)
  D-ribulose 5-phosphate = (2S)-2-hydroxy-3-oxobutyl phosphate + formate + H(+) [RHEA:18457]
  GTP + 4 H2O = 2,5-diamino-6-hydroxy-4-(5-phosphoribosylamino)-pyrimidine + formate + 2 phosphate + 3 H(+) [RHEA:23704]

Sub-pathway: riboflavin from 2-hydroxy-3-oxobutyl phosphate and 5-amino-6-(D-ribitylamino)uracil
Step 1 of 2: 6,7-dimethyl-8-ribityllumazine synthase (EC 2.5.1.78). Genes: ribH (F4561_001737, A0A7W7RF96)
  (2S)-2-hydroxy-3-oxobutyl phosphate + 5-amino-6-(D-ribitylamino)uracil = 6,7-dimethyl-8-(1-D-ribityl)lumazine + phosphate + 2 H2O + H(+) [RHEA:26152]
